Adenosylcobalamin biosynthesis in Micromonospora chaiyaphumensis

Class: Cofactor biosynthesis. Proteins placed by automatic annotation (unreviewed entries).

Sub-pathway: cob(II)yrinate a,c-diamide from precorrin-2 (aerobic route)
Step 9 of 10: hydrogenobyrinic acid a,c-diamide synthase (glutamine-hydrolyzing) (EC 6.3.5.9). Genes: cobB (GA0070214_101700, A0A1C4UHW7)
  hydrogenobyrinate + 2 L-glutamine + 2 ATP + 2 H2O = hydrogenobyrinate a,c-diamide + 2 L-glutamate + 2 ADP + 2 phosphate + 2 H(+) [RHEA:12544]

Sub-pathway: cob(II)yrinate a,c-diamide from sirohydrochlorin (anaerobic route)
Step 6 of 10: cobalt-precorrin-5B (C(1))-methyltransferase (EC 2.1.1.195). Genes: cbiD (GA0070214_101697, A0A1C4UHT1)
  Co-precorrin-5B + S-adenosyl-L-methionine = Co-precorrin-6A + S-adenosyl-L-homocysteine [RHEA:26285]

Sub-pathway: adenosylcobalamin from cob(II)yrinate a,c-diamide
Step 2 of 7: corrinoid adenosyltransferase (EC 2.5.1.17). Genes: GA0070214_1198 (A0A1C4ZP84)
  2 cob(II)yrinate a,c diamide + reduced [electron-transfer flavoprotein] + 2 ATP = 2 adenosylcob(III)yrinate a,c-diamide + 2 triphosphate + oxidized [electron-transfer flavoprotein] + 3 H(+) [RHEA:11528]
  2 cob(II)alamin + reduced [electron-transfer flavoprotein] + 2 ATP = 2 adenosylcob(III)alamin + 2 triphosphate + oxidized [electron-transfer flavoprotein] + 3 H(+) [RHEA:28671]
Step 5 of 7: adenosylcobinamide-phosphate guanylyltransferase (EC 2.7.7.62); adenosylcobinamide kinase (EC 2.7.1.156). Genes: GA0070214_109252 (A0A1C4YT47)
  adenosylcob(III)inamide phosphate + GTP + H(+) = adenosylcob(III)inamide-GDP + diphosphate [RHEA:22712]
  adenosylcob(III)inamide + ATP = adenosylcob(III)inamide phosphate + ADP + H(+) [RHEA:15769]
  adenosylcob(III)inamide + GTP = adenosylcob(III)inamide phosphate + GDP + H(+) [RHEA:15765]
Step 7 of 7: adenosylcobinamide-GDP ribazoletransferase (EC 2.7.8.26). Genes: cobS (GA0070214_109253, A0A1C4YT34)
  alpha-ribazole + adenosylcob(III)inamide-GDP = adenosylcob(III)alamin + GMP + H(+) [RHEA:16049]
  alpha-ribazole 5'-phosphate + adenosylcob(III)inamide-GDP = adenosylcob(III)alamin 5'-phosphate + GMP + H(+) [RHEA:23560]

Not placed at a step:
Other members. Genes: GA0070214_101696 (A0A1C4UHS0), GA0070214_101692 (A0A1C4UHU3), GA0070214_101698 (A0A1C4UHW1), GA0070214_101699 (A0A1C4UHW9), GA0070214_101695 (A0A1C4UHY2), cobD (GA0070214_11464, A0A1C4ZFE5), cobQ (GA0070214_11463, A0A1C4ZFE9)
